One subsystem of EMBL GEMs Arthrobacter enclensis NIO 1008, a genome-scale metabolic model of Arthrobacter enclensis NIO 1008: 5 reactions and 2 genes.
The model file names no subsystems; reactions are grouped by the subsystem or pathway that their identifiers have in BiGG, VMH, KEGG or MetaCyc, so a group may be only a fragment of its pathway.

1. Palmitoyl CoA desaturase  n C160CoA   n C161CoA, EC 1.14.19.1
   H+ + Nicotinamide adenine dinucleotide phosphate - reduced + O2 + Palmitoyl-CoA (n-C16:0CoA) => 2 H2O + Hexadecenoyl-CoA (n-C16:1CoA) + Nicotinamide adenine dinucleotide phosphate  (cytosol)
   Genes: WP_058267683.1

2. Fatty acid synthase  n C140, EC 2.3.1.85
   Dodecanoate (n-C12:0) + 3 H+ + Malonyl-CoA + 2 Nicotinamide adenine dinucleotide phosphate - reduced => CO2 + Coenzyme A + H2O + 2 Nicotinamide adenine dinucleotide phosphate + Tetradecanoate (n-C14:0)  (cytosol)
   Genes: WP_058266906.1

3. PLIPA1E160, EC 3.1.1.32
   H2O + Phosphatidylethanolamine (dihexadecanoyl, n-C16:0) => 2-Acyl-sn-glycero-3-phosphoethanolamine (n-C16:0) + H+ + Hexadecanoate (n-C16:0)  (cytosol)

4. PLIPA1E180, EC 3.1.1.32
   H2O + Phosphatidylethanolamine (dioctadecanoyl, n-C18:0) => 2-Acyl-sn-glycero-3-phosphoethanolamine (n-C18:0) + H+ + Octadecanoate (n-C18:0)  (cytosol)

5. FAS200
   3 H+ + Malonyl-CoA + 2 Nicotinamide adenine dinucleotide phosphate - reduced + Octadecanoate (n-C18:0) => CO2 + Coenzyme A + H2O + 2 Nicotinamide adenine dinucleotide phosphate + Arachidic acid  (cytosol)

Subsystem: Fatty Acid Metabolism